MapMan bin: External stimuli response > symbiont > symbiosis signalling pathway > LysM receptor kinase (NFR5/NFP)
Species: Quercus lobata
Database: MapMan bin assignment (PLAZA 5.0)
Identifier: 26.10.1.2
Parent bin: External stimuli response > symbiont > symbiosis signalling pathway

Genes assigned to this bin (1):
- LOC115995057 (serine/threonine receptor-like kinase NFP)
